Organism: Serinibacter arcticus. Proteins placed by automatic annotation (unreviewed entries).

Member: purine-nucleoside phosphorylase (EC 2.4.2.1). Genes: C8046_00565 (A0A2U1ZR06), C8046_06405 (A0A2U1ZTQ1), SERN_1926 (A0A4Z1E1F3), SERN_0392 (A0A4Z1E4J2)
  a purine 2'-deoxy-D-ribonucleoside + phosphate = a purine nucleobase + 2-deoxy-alpha-D-ribose 1-phosphate [RHEA:36431]

Pathway: purine nucleoside salvage (purine metabolism) in Serinibacter arcticus.
